DUMP biosynthesis in Paracoccus aestuarii

Class: Pyrimidine metabolism. Proteins placed by automatic annotation (unreviewed entries).

Sub-pathway: dUMP from dCTP (dUTP route)
Step 2 of 2: dUTP diphosphatase (EC 3.6.1.23). Genes: dut (D3P06_08080, A0A418ZX69)
  dUTP + H2O = dUMP + diphosphate + H(+) [RHEA:10248]
